Organism: Glycine max
Source: MapMan bin assignment (MapMan store resource 533)

Genes assigned to this bin (14):
LOC100779528, LOC100781770, LOC100783095, LOC100783286, LOC100789649, LOC100795087, LOC100802177, LOC100805439, LOC100805455, LOC100805940, LOC100811359, LOC100814085, LOC100815717, LOC100820558

MapMan bin: Multi-process regulation > RAM (Regulation of Ace2 and Morphogenesis) signalling > protein kinase component (NDR)
Identifier: 27.12.1
Parent bin: Multi-process regulation > RAM (Regulation of Ace2 and Morphogenesis) signalling
